5-phospho-alpha-D-ribose 1-diphosphate biosynthesis in Actinophytocola oryzae

Class: Metabolic intermediate biosynthesis. Proteins placed by automatic annotation (unreviewed entries).

Sub-pathway: 5-phospho-alpha-D-ribose 1-diphosphate from D-ribose 5-phosphate (route I)
Step 1 of 1: ribose-phosphate diphosphokinase (EC 2.7.6.1). Genes: prs (CLV71_112102, A0A4R7V936)
  D-ribose 5-phosphate + ATP = 5-phospho-alpha-D-ribose 1-diphosphate + AMP + H(+) [RHEA:15609]
